# Propanoate metabolism - 'Prunus avium' virescence phytoplasma
KEGG pathway pavv00640
Organism: 'Prunus avium' virescence phytoplasma (Prokaryotes > Bacteria > Mycoplasmatota > Phytoplasma)
Genes are placed on KEGG's reference pathway by orthology. The organism may not use every step.
Only part of this genome's gene assignments is listed here.
Class: Metabolism > Carbohydrate metabolism

[Reactions]
* Propanoyl phosphate <=> Propanoyl-CoA. Propanoyl-CoA + Orthophosphate <=> Propanoyl phosphate + CoA (R00921, EC 2.3.1.8). Catalysed by putative phosphotransacetylase: pduL (JNO41_00600).
* Enzyme N6-(dihydrolipoyl)lysine => Enzyme N6-(lipoyl)lysine. Enzyme N6-(dihydrolipoyl)lysine + NAD+ <=> Enzyme N6-(lipoyl)lysine + NADH + H+ (R07618, EC 1.8.1.4). Catalysed by dihydrolipoyl dehydrogenase: lpdA (JNO41_02245).
